# Cell wall organisation > hemicellulose > arabinogalactan

Organism: Lactuca sativa
Source: MapMan bin assignment (PLAZA 5.0)

Cell wall organisation > hemicellulose > arabinogalactan > biosynthesis (17):
- Lsat_1_v5_gn_1_128760
- Lsat_1_v5_gn_1_61681
- Lsat_1_v5_gn_3_102000
- Lsat_1_v5_gn_3_126161
- Lsat_1_v5_gn_4_132000
- Lsat_1_v5_gn_4_180161
- Lsat_1_v5_gn_5_127380
- Lsat_1_v5_gn_5_178681
- Lsat_1_v5_gn_5_68320
- Lsat_1_v5_gn_6_40461
- Lsat_1_v5_gn_6_83020
- Lsat_1_v5_gn_7_103340
- Lsat_1_v5_gn_7_109881
- Lsat_1_v5_gn_7_92260
- Lsat_1_v5_gn_8_152141
- Lsat_1_v5_gn_8_82720
- Lsat_1_v5_gn_9_93381

Cell wall organisation > hemicellulose > arabinogalactan > modification (1):
- Lsat_1_v5_gn_4_161660

Identifier: 21.2.5
Parent bin: Cell wall organisation > hemicellulose
Child terms with annotated genes: Cell wall organisation > hemicellulose > arabinogalactan > biosynthesis (17); Cell wall organisation > hemicellulose > arabinogalactan > modification (1)
